EMBL GEMs Thioclava nitratireducens 25B10 4: Inorganic Ion Transport and Metabolism
Organism: Thioclava nitratireducens 25B10 4
48 reactions and 32 genes.
The model file names no subsystems; reactions are grouped by the subsystem or pathway that their identifiers have in BiGG, VMH, KEGG or MetaCyc, so a group may be only a fragment of its pathway.

reaction | equation | compartment | EC | gene rule | PMID
Calcium / sodium antiporter (1:1) | Calcium [cytosol] + Sodium [periplasm] <=> Sodium [cytosol] + Calcium [periplasm] | several | - | WP_075773915.1 | -
Chloride transport out via proton antiport (2:1) (periplasm) | H+ [cytosol] + 2 Chloride [periplasm] => 2 Chloride [cytosol] + H+ [periplasm] | several | - | - | -
Cuprous Oxidase (Cu+1) | 4 Cu+ + 4 H+ + O2 => 4 Cu2+ + 2 H2O | periplasm | 1.16.3 | WP_075775090.1 | -
Copper transport in via permease (no H+) | Cu2+ [periplasm] => Cu2+ [cytosol] | several | - | WP_075776435.1 | -
Copper (Cu+2) ABC transporter (periplasm) | ATP [cytosol] + Cu2+ [cytosol] + H2O [cytosol] => ADP [cytosol] + H+ [cytosol] + Phosphate [cytosol] + Cu2+ [periplasm] | several | 3.6.3.4 | WP_075774177.1 or WP_077701383.1 | -
FMNH2-dependent monooxygenase | Reduced FMN + Isethionic acid + O2 => FMN + Glycolaldehyde + H+ + H2O + Sulfite | cytosol | 1.14.14.5 | WP_075774650.1 | -
FMNH2-dependent monooxygenase (methanesulfonate) | Reduced FMN + Methanesulfonate + O2 => Formaldehyde + FMN + H+ + H2O + Sulfite | cytosol | 1.14.14.5 | WP_075774650.1 | -
FMNH2-dependent monooxygenase (ethanesulfonate) | Ethanesulfonate + Reduced FMN + O2 => Acetaldehyde + FMN + H+ + H2O + Sulfite | cytosol | - | WP_075774650.1 | -
FMNH2-dependent monooxygenase (butanesulfonate) | Butanesulfonate + Reduced FMN + O2 => Butanal + FMN + H+ + H2O + Sulfite | cytosol | 1.14.14.5 | WP_075774650.1 | -
FMNH2-dependent monooxygenase (sulfoacetate) | Reduced FMN + O2 + Sulfoacetate => FMN + Glyoxylate + H+ + H2O + Sulfite | cytosol | - | WP_075774650.1 | -
Fe-enterobactin transport via ABC system (periplasm) | ATP [cytosol] + H2O [cytosol] + Fe-enterobactin [periplasm] => ADP [cytosol] + Fe-enterobactin [cytosol] + H+ [cytosol] + Phosphate [cytosol] | several | 3.6.3.34 | - | -
Fe-enterobactin reduction (Fe(III)-unloading) | FADH2 + 2 Fe-enterobactin => 2 Enterochelin + FAD + 2 Fe2+ + 2 H+ | cytosol | - | - | -
Iron (Fe+2) transport out via proton antiport (periplasm) | Fe2+ [cytosol] + H+ [periplasm] => H+ [cytosol] + Fe2+ [periplasm] | several | - | WP_075774113.1 | -
Iron (II) transport in via proton symport (periplasm) | Fe2+ [periplasm] + H+ [periplasm] => Fe2+ [cytosol] + H+ [cytosol] | several | - | WP_075774424.1 | -
Iron (+2) transport in via permease (no H+) | Fe2+ [periplasm] => Fe2+ [cytosol] | several | - | WP_075776435.1 | -
Ferroxidase | 4 Fe2+ + 4 H+ + O2 => 4 Fe3+ + 2 H2O | periplasm | 1.16.3.1 | WP_075775090.1 | -
Iron (III) transport via ABC system (periplasm to cytoplasm) | ATP [cytosol] + H2O [cytosol] + Fe3+ [periplasm] => ADP [cytosol] + Fe3+ [cytosol] + H+ [cytosol] + Phosphate [cytosol] | several | 3.6.3.30 | WP_075776967.1 and WP_077701243.1 and WP_099049377.1 | -
Enterochelin transport (secretion periplasm) | Enterochelin [periplasm] + H+ [periplasm] => H+ [cytosol] + Enterochelin [extracellular space] | several | - | WP_075776980.1 or WP_088719752.1 | -
Mercury (Hg+2) ABC transporter (periplasm) | ATP [cytosol] + H2O [cytosol] + Hg2+ [cytosol] => ADP [cytosol] + H+ [cytosol] + Phosphate [cytosol] + Hg2+ [periplasm] | several | - | WP_077701383.1 | -
Mercury (Hg+2) transport out via proton antiport (periplasm) | Hg2+ [cytosol] + H+ [periplasm] => H+ [cytosol] + Hg2+ [periplasm] | several | - | WP_075774113.1 | -
Magnesium (Mg+2) ABC transporter (ubtake, periplasm) | ATP [cytosol] + H2O [cytosol] + Magnesium [periplasm] => ADP [cytosol] + H+ [cytosol] + Magnesium [cytosol] + Phosphate [cytosol] | several | 3.6.3.2 | WP_075774691.1 | -
Molybdate transport via ABC system (periplasm) | ATP [cytosol] + H2O [cytosol] + Molybdate [periplasm] => ADP [cytosol] + H+ [cytosol] + Molybdate [cytosol] + Phosphate [cytosol] | several | 3.6.3.29 | WP_075774976.1 and WP_099049362.1 and WP_099049363.1 | -
Sodium transport out via proton antiport (cytoplasm to periplasm) | Sodium [cytosol] + H+ [periplasm] => H+ [cytosol] + Sodium [periplasm] | several | - | WP_075776828.1 | -
Ammonia reversible transport (periplasm) | Ammonium [periplasm] <=> Ammonium [cytosol] | several | - | WP_075775123.1 (can also be spontaneous) | -
Nickle (Ni+2) ABC transporter (periplasm) | ATP [cytosol] + H2O [cytosol] + Nickel [cytosol] => ADP [cytosol] + H+ [cytosol] + Phosphate [cytosol] + Nickel [periplasm] | several | 3.6.3.24 | WP_077701383.1 | -
Nickle (Ni+2) transport out via proton antiport (periplasm) | Nickel [cytosol] + H+ [periplasm] => H+ [cytosol] + Nickel [periplasm] | several | - | WP_075774113.1 or WP_075776175.1 | -
O2 transport via diffusion (periplasm) | O2 [periplasm] <=> O2 [cytosol] | several | - | none (spontaneous) | -
Phosphate transport via ABC system (uptake, periplasm) | ATP [cytosol] + H2O [cytosol] + Phosphate [periplasm] => ADP [cytosol] + H+ [cytosol] + 2 Phosphate [cytosol] | several | 3.6.3.27 | WP_075776978.1 and WP_075776979.1 and WP_075776980.1 and WP_075776999.1 | -
Salmochelin S4 Fe III transport via ABC system periplasm | ATP [cytosol] + H2O [cytosol] + Salmochelin-S4-Fe-III [periplasm] => ADP [cytosol] + H+ [cytosol] + Phosphate [cytosol] + Salmochelin-S4-Fe-III [cytosol] | several | - | - | -
Salmochelin S4 Fe III reduction Fe III unloading | FADH2 + 2 Salmochelin-S4-Fe-III => FAD + 2 Fe2+ + 2 H+ + 2 Salmochelin-S4 | cytosol | - | - | -
Salmochelin S4 transport secretion periplasm | H+ [periplasm] + Salmochelin-S4 [periplasm] => H+ [cytosol] + Salmochelin-S4 [extracellular space] | several | - | - | -
Sulfate transport via ABC system (periplasm) | ATP [cytosol] + H2O [cytosol] + Sulfate [periplasm] => ADP [cytosol] + H+ [cytosol] + Phosphate [cytosol] + Sulfate [cytosol] | several | 3.6.3.25 | WP_075774976.1 and WP_099049362.1 and WP_099049363.1 | -
Cadmium (Cd+2) ABC transporter (periplasm) | ATP [cytosol] + Cadmium [cytosol] + H2O [cytosol] => ADP [cytosol] + H+ [cytosol] + Phosphate [cytosol] + Cadmium [periplasm] | several | 3.6.3.46 | WP_077701383.1 | -
Cadmium (+2) transport in via permease (no H+) | Cadmium [periplasm] => Cadmium [cytosol] | several | - | WP_075776435.1 | -
Cadmium (Cd+2) transport out via proton antiport (periplasm) | Cadmium [cytosol] + H+ [periplasm] => H+ [cytosol] + Cadmium [periplasm] | several | - | WP_075774113.1 or WP_075776175.1 | -
Cobalt (Co+2) ABC transporter (periplasm) | ATP [cytosol] + Co2+ [cytosol] + H2O [cytosol] => ADP [cytosol] + H+ [cytosol] + Phosphate [cytosol] + Co2+ [periplasm] | several | - | WP_077701383.1 | -
Cobalt transport in via permease (no H+) | Co2+ [periplasm] => Co2+ [cytosol] | several | - | WP_075776435.1 | -
Cobalt (Co+2) transport out via proton antiport (periplasm) | Co2+ [cytosol] + H+ [periplasm] => H+ [cytosol] + Co2+ [periplasm] | several | - | WP_075774113.1 or WP_075776175.1 | -
Potassium transport in via proton symport (periplasm) | H+ [periplasm] + Potassium [periplasm] => H+ [cytosol] + Potassium [cytosol] | several | - | WP_075774027.1 or WP_075774830.1 or (WP_075774830.1 and WP_075776959.1) | -
Potassium transport out via proton antiport (periplasm) | Potassium [cytosol] + H+ [periplasm] => H+ [cytosol] + Potassium [periplasm] | several | - | WP_075774089.1 | -
Manganese (Mn+2) transport out via proton antiport (periplasm) | Mn2+ [cytosol] + H+ [periplasm] => H+ [cytosol] + Mn2+ [periplasm] | several | - | WP_075774113.1 or WP_075776175.1 | -
Manganese transport in via permease (no H+) | Mn2+ [periplasm] => Mn2+ [cytosol] | several | - | WP_075776435.1 | -
Nitrite transport in via proton symport, reversible (periplasm) | H+ [periplasm] + Nitrite [periplasm] <=> H+ [cytosol] + Nitrite [cytosol] | several | - | WP_077701239.1 | -
Nitrate transport in via nitrite antiport (periplasm) | Nitrite [cytosol] + Nitrate [periplasm] => Nitrate [cytosol] + Nitrite [periplasm] | several | - | WP_075777302.1 | -
Zinc (Zn+2) ABC transporter, efflux (periplasm) | ATP [cytosol] + H2O [cytosol] + Zinc [cytosol] => ADP [cytosol] + H+ [cytosol] + Phosphate [cytosol] + Zinc [periplasm] | several | 3.6.3.5 | WP_077701383.1 | -
Zinc transport in via permease (no H+) | Zinc [periplasm] => Zinc [cytosol] | several | - | WP_075776435.1 | -
Zinc (Zn+2) transport out via proton antiport (periplasm) | Zinc [cytosol] + H+ [periplasm] => H+ [cytosol] + Zinc [periplasm] | several | - | WP_075774113.1 or WP_075776175.1 | -
Zinc (Zn+2) transport via ABC system (periplasm) | ATP [cytosol] + H2O [cytosol] + Zinc [periplasm] => ADP [cytosol] + H+ [cytosol] + Phosphate [cytosol] + Zinc [cytosol] | several | 3.6.3.5 | WP_075776088.1 and WP_075776089.1 and WP_075776091.1 | -